Organism: Candidatus Arthromitus SFB-mouse-Japan, genome GCF_000270205.1 (Clostridia); 1 of 10 orthologous groups of one pathway present.

- MetK, S-adenosylmethionine synthetase (COG0192; EC 2.5.1.6): SFBM_RS06530 (WP_005805361.1, 398 aa)
Not found in this genome: ThrA (COG0460), MetA (COG1897), MetC (COG0626), MET2 (COG2021), MET17 (COG2873), MetE (COG0620), MetH1 (COG0646), MetH2 (COG1410), MetK2 (COG1812)

Pathway or system: Methionine biosynthesis.
